Glycosaminoglycan biosynthesis - chondroitin sulfate / dermatan sulfate - Clupea harengus (Atlantic herring)
KEGG pathway char00532
Organism: Clupea harengus (Atlantic herring) (Eukaryotes > Animals > Fishes > other Teleostei)
Derived from the reference map by orthology, which does not show that the pathway is active here.
Class: Metabolism > Glycan biosynthesis and metabolism

[Glycosaminoglycan biosynthesis, linkage tetrasaccharide (module M00057, complete in this genome)]
1) [Protein]-L-serine => (Xyl)1 (Ser)1. UDP-D-xylose + [Protein]-L-serine <=> UDP + G00154 (R05925, EC 2.4.2.26). Catalysed by protein xylosyltransferase: xylt1 (105899884), xylt2 (105901729).
2) (Xyl)1 (Ser)1 => (Gal)1 (Xyl)1 (Ser)1. UDP-D-galactose + G00154 <=> UDP + G00155 (R05926, EC 2.4.1.133). Catalysed by xylosylprotein 4-beta-galactosyltransferase: b4galt7 (105906256).
3) (Gal)1 (Xyl)1 (Ser)1 => (Gal)2 (Xyl)1 (Ser)1. UDP-D-galactose + G00155 <=> UDP + G00156 (R05927, EC 2.4.1.134). Catalysed by galactosylxylosylprotein 3-beta-galactosyltransferase: b3galt6 (105898137).
4) (Gal)2 (Xyl)1 (Ser)1 => (Gal)2 (GlcA)1 (Xyl)1 (Ser)1. UDP-D-glucuronate + G00156 <=> UDP + G00157 (R05928, EC 2.4.1.135). Catalysed by galactosylgalactosylxylosylprotein 3-beta-glucuronosyltransferase 3: b3gat3 (105895533).

[Glycosaminoglycan biosynthesis, chondroitin sulfate backbone (module M00058, complete in this genome)]
1) (Gal)2 (GlcA)1 (Xyl)1 (Ser)1 => (Gal)2 (GalNAc)1 (GlcA)1 (Xyl)1 (Ser)1. UDP-N-acetyl-D-galactosamine + G00157 <=> UDP + G00158 (R05929, EC 2.4.1.174). Catalysed by chondroitin sulfate N-acetylgalactosaminyltransferase 1/2: csgalnact1b (105889462), 105909075, csgalnact2 (122130312).
2) (Gal)2 (GalNAc)1 (GlcA)1 (Xyl)1 (Ser)1 => (Gal)2 (GalNAc)1 (GlcA)2 (Xyl)1 (Ser)1. UDP-D-glucuronate + G00158 <=> UDP + G00159 (R05931, EC 2.4.1.226). Catalysed by chondroitin polymerizing factor: chpfa (105902677), chpfb (105907598); chondroitin polymerizing factor 2: chpf2 (105889292); chondroitin sulfate synthase: chsy3 (105889040), chsy1 (122130764).
3) (Gal)2 (GalNAc)1 (GlcA)2 (Xyl)1 (Ser)1 => (Gal)2 (GalNAc)2 (GlcA)2 (Xyl)1 (Ser)1. UDP-N-acetyl-D-galactosamine + G00159 <=> UDP + G00160 (R05932, EC 2.4.1.175). Catalysed by chondroitin polymerizing factor: chpfa, chpfb; chondroitin sulfate synthase: chsy3, chsy1.

[Further reactions]
* Chondroitin <=> Dermatan (R04104, EC 5.1.3.19). Catalysed by chondroitin-glucuronate 5-epimerase: dse (105894858), dselb (105896186), dsela (105900490).

[Other genes on the map]
* chst13 (105894326): chondroitin 4-sulfotransferase 11 [K01017; EC 2.8.2.5]
* chst11 (105896725): chondroitin 4-sulfotransferase 11 [K01017; EC 2.8.2.5]
* 105901818: chondroitin 4-sulfotransferase 11 [K01017; EC 2.8.2.5]
* 105903369: chondroitin 6-sulfotransferase 3 [K01020; EC 2.8.2.17]
* chst3a (105909491): chondroitin 6-sulfotransferase 3 [K01020; EC 2.8.2.17]
* 105895710: dermatan/chondrotin sulfate uronyl 2-O-sulfotransferase UST [K03193; EC 2.8.2.-]
* usta (105901550): dermatan/chondrotin sulfate uronyl 2-O-sulfotransferase UST [K03193; EC 2.8.2.-]
* 105890313: chondroitin 4-sulfotransferase 12 [K04742; EC 2.8.2.5]
* chst12a (105890739): chondroitin 4-sulfotransferase 12 [K04742; EC 2.8.2.5]
* chst7 (105895011): chondroitin 6-sulfotransferase 7 [K04743; EC 2.8.2.17]
* chst14 (105895060): dermatan 4-sulfotransferase 1 [K08105; EC 2.8.2.35]
* chst15a (105900837): N-acetylgalactosamine 4-sulfate 6-O-sulfotransferase [K08106; EC 2.8.2.33]

[Modules complete in this genome]
* Glycosaminoglycan biosynthesis, linkage tetrasaccharide (M00057)
* Glycosaminoglycan biosynthesis, chondroitin sulfate backbone (M00058)
